Organism: Schrenkiella parvula
Source: MapMan bin assignment (PLAZA 5.0)

Genes assigned to this bin (1):
- Sp4g16400

MapMan bin: Cellular respiration > oxidative phosphorylation > ATP synthase complex > assembly > chaperone (ATP11)
Identifier: 2.4.6.3.2
Parent bin: Cellular respiration > oxidative phosphorylation > ATP synthase complex > assembly
